Organism: Pseudomyxococcus hansupus. Proteins placed by automatic annotation (unreviewed entries).

Member: apolipoprotein N-acyltransferase (EC 2.3.1.269). Genes: lnt (A176_006878, A0A0H4X2U4)
  N-terminal S-1,2-diacyl-sn-glyceryl-L-cysteinyl-[lipoprotein] + a glycerophospholipid = N-acyl-S-1,2-diacyl-sn-glyceryl-L-cysteinyl-[lipoprotein] + a 2-acyl-sn-glycero-3-phospholipid + H(+) [RHEA:48228]

Pathway: lipoprotein biosynthesis (N-acyl transfer) (protein modification) in Pseudomyxococcus hansupus.
